EMBL GEMs Rhodobacter capsulatus SB 1003: Glycerophospholipid metabolism
Organism: Rhodobacter capsulatus SB 1003
135 reactions and 17 genes.
The model file names no subsystems; reactions are grouped by the subsystem or pathway that their identifiers have in BiGG, VMH, KEGG or MetaCyc, so a group may be only a fragment of its pathway.

reaction | equation | compartment | EC | gene rule | PMID
2AGPGAT140: 2-acyl-glycerophospho-glycerol acyltransferase (n-C14:0) | 2-Acyl-sn-glycero-3-phosphoglycerol (n-C14:0) + ATP + Tetradecanoate (n-C14:0) => AMP + Phosphatidylglycerol (ditetradecanoyl, n-C14:0) + Diphosphate | cytosol | - | WP_031321190.1 | -
ACPPAT120: Acyl-(acyl carrier protein):phosphate acyltransferase (C12:0) | Dodecanoyl-ACP (n-C12:0ACP) + H+ + Phosphate => Acyl carrier protein + Dodecanoly-phosphate (n-C12:0) | cytosol | - | WP_023911474.1 or (RCAP_RS08315 [WP_013067402_1] and WP_023911474.1) | -
APG3PAT120: Acyl-phosphate:glycerol-3-phosphate acyltransferase (C12:0) | Dodecanoly-phosphate (n-C12:0) + Glycerol 3-phosphate => 1-dodecanoyl-sn-glycerol 3-phosphate + H+ + Phosphate | cytosol | - | plsY [WP_013066141_1] | -
AGPAT120: 1-tetradecanoyl-sn-glycerol 3-phosphate O-acyltransferase (n-C12:0) | 1-dodecanoyl-sn-glycerol 3-phosphate + Dodecanoyl-ACP (n-C12:0ACP) => Acyl carrier protein + 1,2-didodecanoyl-sn-glycerol 3-phosphate | cytosol | 2.3.1.51 | RCAP_RS15645 [WP_013068863_1] | -
DASYN120: CDP-diacylglycerol synthetase (n-C12:0) | CTP + H+ + 1,2-didodecanoyl-sn-glycerol 3-phosphate => CDP-1,2-didodecanoylglycerol + Diphosphate | cytosol | 2.7.7.41 | RCAP_RS08075 [WP_013067352_1] or RCAP_RS08435 [WP_013067426_1] | -
PGSA120: Phosphatidylglycerol synthase (n-C12:0) | CDP-1,2-didodecanoylglycerol + Glycerol 3-phosphate => CMP + H+ + Phosphatidylglycerophosphate (didodecanoyl, n-C12:0) | cytosol | 2.7.8.5 | pgsA [WP_013066140_1] | -
PGPP120: Phosphatidylglycerol phosphate phosphatase (n-C14:0) | H2O + Phosphatidylglycerophosphate (didodecanoyl, n-C12:0) => Phosphatidylglycerol (didodecanoyl, n-C12:0) + Phosphate | cytosol | 3.1.3.27 | RCAP_RS08900 [WP_013067518_1] | -
PSSA120: Phosphatidylserine syntase (n-C12:0) | CDP-1,2-didodecanoylglycerol + L-Serine => CMP + H+ + Phosphatidylserine (didodecanoyl, n-C12:0) | cytosol | 2.7.8.8 | pssA [WP_013066660_1] or RCAP_RS15840 [WP_013068903_1] | -
PSD120: Phosphatidylserine decarboxylase (n-C12:0) | H+ + Phosphatidylserine (didodecanoyl, n-C12:0) => CO2 + Phosphatidylethanolamine (didodecanoyl, n-C12:0) | cytosol | 4.1.1.65 | RCAP_RS04585 [WP_080514577_1] | -
PAPA120: Phosphatidate phosphatase (n-C12:0) | H2O + 1,2-didodecanoyl-sn-glycerol 3-phosphate => 1,2-Diacyl-sn-glycerol (didodecanoyl, n-C12:0) + Phosphate | cytosol | - | - | -
DAGK120: Diacylglycerol kinase (n-C12:0) | 1,2-Diacyl-sn-glycerol (didodecanoyl, n-C12:0) + ATP => ADP + H+ + 1,2-didodecanoyl-sn-glycerol 3-phosphate | cytosol | - | RCAP_RS03265 [WP_013066393_1] | -
ACPPAT140: Acyl-(acyl carrier protein):phosphate acyltransferase (C14:0) | H+ + Myristoyl-ACP (n-C14:0ACP) + Phosphate => Acyl carrier protein + Tetradecanoyl-phosphate (n-C14:0) | cytosol | - | WP_023911474.1 or (RCAP_RS08315 [WP_013067402_1] and WP_023911474.1) | -
APG3PAT140: Acyl-phosphate:glycerol-3-phosphate acyltransferase (C14:0) | Glycerol 3-phosphate + Tetradecanoyl-phosphate (n-C14:0) => 1-tetradecanoyl-sn-glycerol 3-phosphate + H+ + Phosphate | cytosol | - | plsY [WP_013066141_1] | -
AGPAT140: 1-tetradecanoyl-sn-glycerol 3-phosphate O-acyltransferase (n-C14:0) | 1-tetradecanoyl-sn-glycerol 3-phosphate + Myristoyl-ACP (n-C14:0ACP) => Acyl carrier protein + 1,2-ditetradecanoyl-sn-glycerol 3-phosphate | cytosol | 2.3.1.51 | RCAP_RS15645 [WP_013068863_1] | -
DASYN140: CDP-diacylglycerol synthetase (n-C14:0) | CTP + H+ + 1,2-ditetradecanoyl-sn-glycerol 3-phosphate => CDP-1,2-ditetradecanoylglycerol + Diphosphate | cytosol | 2.7.7.41 | RCAP_RS08075 [WP_013067352_1] or RCAP_RS08435 [WP_013067426_1] | -
PGSA140: Phosphatidylglycerol synthase (n-C14:0) | CDP-1,2-ditetradecanoylglycerol + Glycerol 3-phosphate => CMP + H+ + Phosphatidylglycerophosphate (ditetradecanoyl, n-C14:0) | cytosol | - | pgsA [WP_013066140_1] | -
PSSA140: Phosphatidylserine syntase (n-C14:0) | CDP-1,2-ditetradecanoylglycerol + L-Serine => CMP + H+ + Phosphatidylserine (ditetradecanoyl, n-C14:0) | cytosol | - | RCAP_RS15840 [WP_013068903_1] | -
PSD140: Phosphatidylserine decarboxylase (n-C14:0) | H+ + Phosphatidylserine (ditetradecanoyl, n-C14:0) => CO2 + Phosphatidylethanolamine (ditetradecanoyl, n-C14:0) | cytosol | - | RCAP_RS04585 [WP_080514577_1] | -
PAPA140: Phosphatidate phosphatase (n-C14:0) | H2O + 1,2-ditetradecanoyl-sn-glycerol 3-phosphate => 1,2-Diacyl-sn-glycerol (ditetradecanoyl, n-C14:0) + Phosphate | cytosol | - | - | -
DAGK140: Diacylglycerol kinase (n-C14:0) | 1,2-Diacyl-sn-glycerol (ditetradecanoyl, n-C14:0) + ATP => ADP + H+ + 1,2-ditetradecanoyl-sn-glycerol 3-phosphate | cytosol | - | RCAP_RS03265 [WP_013066393_1] | -
ACPPAT141: Acyl-(acyl carrier protein):phosphate acyltransferase (C14:1) | H+ + Phosphate + Cis-tetradec-7-enoyl-[acyl-carrier protein] (n-C14:1) => Acyl carrier protein + Tetradecanoyl-phosphate (n-C14:1) | cytosol | - | WP_023911474.1 or (RCAP_RS08315 [WP_013067402_1] and WP_023911474.1) | -
APG3PAT141: Acyl-phosphate:glycerol-3-phosphate acyltransferase (C14:1) | Glycerol 3-phosphate + Tetradecanoyl-phosphate (n-C14:1) => 1-tetradec-7-enoyl-sn-glycerol 3-phosphate + H+ + Phosphate | cytosol | - | plsY [WP_013066141_1] | -
AGPAT141: 1-tetradec-7-enoyl-sn-glycerol 3-phosphate O-acyltransferase (n-C14:1) | 1-tetradec-7-enoyl-sn-glycerol 3-phosphate + Cis-tetradec-7-enoyl-[acyl-carrier protein] (n-C14:1) => Acyl carrier protein + 1,2-ditetradec-7-enoyl-sn-glycerol 3-phosphate | cytosol | 2.3.1.51 | RCAP_RS15645 [WP_013068863_1] | -
DASYN141: CDP-diacylglycerol synthetase (n-C14:1) | CTP + H+ + 1,2-ditetradec-7-enoyl-sn-glycerol 3-phosphate => CDP-1,2-ditetradec-7-enoylglycerol + Diphosphate | cytosol | 2.7.7.41 | RCAP_RS08075 [WP_013067352_1] or RCAP_RS08435 [WP_013067426_1] | -
PGSA141: Phosphatidylglycerol synthase (n-C14:1) | CDP-1,2-ditetradec-7-enoylglycerol + Glycerol 3-phosphate => CMP + H+ + Phosphatidylglycerophosphate (ditetradec-7-enoyl, n-C14:1) | cytosol | - | pgsA [WP_013066140_1] | -
PGPP141: Phosphatidylglycerol phosphate phosphatase (n-C14:1) | H2O + Phosphatidylglycerophosphate (ditetradec-7-enoyl, n-C14:1) => Phosphatidylglycerol (ditetradec-7-enoyl, n-C14:1) + Phosphate | cytosol | - | - | -
PSSA141: Phosphatidylserine syntase (n-C14:1) | CDP-1,2-ditetradec-7-enoylglycerol + L-Serine => CMP + H+ + Phosphatidylserine (ditetradec-7-enoyl, n-C14:1) | cytosol | - | RCAP_RS15840 [WP_013068903_1] | -
PSD141: Phosphatidylserine decarboxylase (n-C14:1) | H+ + Phosphatidylserine (ditetradec-7-enoyl, n-C14:1) => CO2 + Phosphatidylethanolamine (ditetradec-7-enoyl, n-C14:1) | cytosol | - | RCAP_RS04585 [WP_080514577_1] | -
PAPA141: Phosphatidate phosphatase (n-C14:1) | H2O + 1,2-ditetradec-7-enoyl-sn-glycerol 3-phosphate => 1,2-Diacyl-sn-glycerol (ditetradec-7-enoyl, n-C14:1) + Phosphate | cytosol | - | - | -
DAGK141: Diacylglycerol kinase (n-C14:1) | 1,2-Diacyl-sn-glycerol (ditetradec-7-enoyl, n-C14:1) + ATP => ADP + H+ + 1,2-ditetradec-7-enoyl-sn-glycerol 3-phosphate | cytosol | - | RCAP_RS03265 [WP_013066393_1] | -
ACPPAT160: Acyl-(acyl carrier protein):phosphate acyltransferase (C16:0) | H+ + Palmitoyl-ACP (n-C16:0ACP) + Phosphate => Acyl carrier protein + Hexadecanoyl-phosphate (n-C16:0) | cytosol | - | WP_023911474.1 or (RCAP_RS08315 [WP_013067402_1] and WP_023911474.1) | -
APG3PAT160: Acyl-phosphate:glycerol-3-phosphate acyltransferase (C16:0) | Glycerol 3-phosphate + Hexadecanoyl-phosphate (n-C16:0) => 1-hexadecanoyl-sn-glycerol 3-phosphate + H+ + Phosphate | cytosol | - | plsY [WP_013066141_1] | -
AGPAT160: 1-hexadecanoyl-sn-glycerol 3-phosphate O-acyltransferase (n-C16:0) | 1-hexadecanoyl-sn-glycerol 3-phosphate + Palmitoyl-ACP (n-C16:0ACP) => Acyl carrier protein + 1,2-dihexadecanoyl-sn-glycerol 3-phosphate | cytosol | 2.3.1.51 | RCAP_RS15645 [WP_013068863_1] | -
DASYN160: CDP-diacylglycerol synthetase (n-C16:0) | CTP + H+ + 1,2-dihexadecanoyl-sn-glycerol 3-phosphate => CDP-1,2-dihexadecanoylglycerol + Diphosphate | cytosol | 2.7.7.41 | RCAP_RS08075 [WP_013067352_1] or RCAP_RS08435 [WP_013067426_1] | -
CDPPT160 | CDP-1,2-dihexadecanoylglycerol + Myo-Inositol => CMP + H+ + Phosphatidyl 1D myo inositol | cytosol | - | - | -
PGSA160: Phosphatidylglycerol synthase (n-C16:0) | CDP-1,2-dihexadecanoylglycerol + Glycerol 3-phosphate => CMP + H+ + Phosphatidylglycerophosphate (dihexadecanoyl, n-C16:0) | cytosol | 2.7.8.5 | pgsA [WP_013066140_1] | -
PGPP160: Phosphatidylglycerol phosphate phosphatase (n-C16:0) | H2O + Phosphatidylglycerophosphate (dihexadecanoyl, n-C16:0) => Phosphatidylglycerol (dihexadecanoyl, n-C16:0) + Phosphate | cytosol | 3.1.3.27 | RCAP_RS08900 [WP_013067518_1] | -
PSSA160: Phosphatidylserine syntase (n-C16:0) | CDP-1,2-dihexadecanoylglycerol + L-Serine => CMP + H+ + Phosphatidylserine (dihexadecanoyl, n-C16:0) | cytosol | 2.7.8.8 | pssA [WP_013066660_1] or RCAP_RS15840 [WP_013068903_1] | -
PSD160: Phosphatidylserine decarboxylase (n-C16:0) | H+ + Phosphatidylserine (dihexadecanoyl, n-C16:0) => CO2 + Phosphatidylethanolamine (dihexadecanoyl, n-C16:0) | cytosol | 4.1.1.65 | RCAP_RS04585 [WP_080514577_1] | -
ACPPAT161: Acyl-(acyl carrier protein):phosphate acyltransferase (C16:1) | H+ + Cis-hexadec-9-enoyl-[acyl-carrier protein] (n-C16:1) + Phosphate => Acyl carrier protein + Hexadecanoyl-phosphate (n-C16:1) | cytosol | - | WP_023911474.1 or (RCAP_RS08315 [WP_013067402_1] and WP_023911474.1) | -
APG3PAT161: Acyl-phosphate:glycerol-3-phosphate acyltransferase (C16:1) | Glycerol 3-phosphate + Hexadecanoyl-phosphate (n-C16:1) => 1-hexadec-9-enoyl-sn-glycerol 3-phosphate + H+ + Phosphate | cytosol | - | plsY [WP_013066141_1] | -
AGPAT161: 1-hexadec-7-enoyl-sn-glycerol 3-phosphate O-acyltransferase (n-C16:1) | 1-hexadec-9-enoyl-sn-glycerol 3-phosphate + Cis-hexadec-9-enoyl-[acyl-carrier protein] (n-C16:1) => Acyl carrier protein + 1,2-dihexadec-9-enoyl-sn-glycerol 3-phosphate | cytosol | 2.3.1.51 | RCAP_RS15645 [WP_013068863_1] | -
DASYN161: CDP-diacylglycerol synthetase (n-C16:1) | CTP + H+ + 1,2-dihexadec-9-enoyl-sn-glycerol 3-phosphate => CDP-1,2-dihexadec-9-enoylglycerol + Diphosphate | cytosol | 2.7.7.41 | RCAP_RS08075 [WP_013067352_1] or RCAP_RS08435 [WP_013067426_1] | -
PGSA161: Phosphatidylglycerol synthase (n-C16:1) | CDP-1,2-dihexadec-9-enoylglycerol + Glycerol 3-phosphate => CMP + H+ + Phosphatidylglycerophosphate (dihexadec-9-enoyl, n-C16:1) | cytosol | 2.7.8.5 | pgsA [WP_013066140_1] | -
PGPP161: Phosphatidylglycerol phosphate phosphatase (n-C16:1) | H2O + Phosphatidylglycerophosphate (dihexadec-9-enoyl, n-C16:1) => Phosphatidylglycerol (dihexadec-9-enoyl, n-C16:1) + Phosphate | cytosol | 3.1.3.27 | RCAP_RS08900 [WP_013067518_1] | -
PSSA161: Phosphatidylserine syntase (n-C16:1) | CDP-1,2-dihexadec-9-enoylglycerol + L-Serine => CMP + H+ + Phosphatidylserine (dihexadec-9-enoyl, n-C16:1) | cytosol | 2.7.8.8 | pssA [WP_013066660_1] or RCAP_RS15840 [WP_013068903_1] | -
PSD161: Phosphatidylserine decarboxylase (n-C16:1) | H+ + Phosphatidylserine (dihexadec-9-enoyl, n-C16:1) => CO2 + Phosphatidylethanolamine (dihexadec-9enoyl, n-C16:1) | cytosol | 4.1.1.65 | RCAP_RS04585 [WP_080514577_1] | -
ACPPAT180: Acyl-(acyl carrier protein):phosphate acyltransferase (C18:0) | H+ + Octadecanoyl-ACP (n-C18:0ACP) + Phosphate => Acyl carrier protein + Octadecanoyl-phosphate (n-C18:0) | cytosol | - | WP_023911474.1 or (RCAP_RS08315 [WP_013067402_1] and WP_023911474.1) | -
APG3PAT180: Acyl-phosphate:glycerol-3-phosphate acyltransferase (C18:0) | Glycerol 3-phosphate + Octadecanoyl-phosphate (n-C18:0) => 1-octadecanoyl-sn-glycerol 3-phosphate + H+ + Phosphate | cytosol | - | plsY [WP_013066141_1] | -
AGPAT180: 1-octadecanoyl-sn-glycerol 3-phosphate O-acyltransferase (n-C18:0) | 1-octadecanoyl-sn-glycerol 3-phosphate + Octadecanoyl-ACP (n-C18:0ACP) => Acyl carrier protein + 1,2-dioctadecanoyl-sn-glycerol 3-phosphate | cytosol | 2.3.1.51 | RCAP_RS15645 [WP_013068863_1] | -
DASYN180: CDP-diacylglycerol synthetase (n-C18:0) | CTP + H+ + 1,2-dioctadecanoyl-sn-glycerol 3-phosphate => CDP-1,2-dioctadecanoylglycerol + Diphosphate | cytosol | 2.7.7.41 | RCAP_RS08075 [WP_013067352_1] or RCAP_RS08435 [WP_013067426_1] | -
PGSA180: Phosphatidylglycerol synthase (n-C18:0) | CDP-1,2-dioctadecanoylglycerol + Glycerol 3-phosphate => CMP + H+ + Phosphatidylglycerophosphate (dioctadecanoyl, n-C18:0) | cytosol | 2.7.8.5 | pgsA [WP_013066140_1] | -
PGPP180: Phosphatidylglycerol phosphate phosphatase (n-C18:0) | H2O + Phosphatidylglycerophosphate (dioctadecanoyl, n-C18:0) => Phosphatidylglycerol (dioctadecanoyl, n-C18:0) + Phosphate | cytosol | 3.1.3.27 | RCAP_RS08900 [WP_013067518_1] | -
PSSA180: Phosphatidylserine syntase (n-C18:0) | CDP-1,2-dioctadecanoylglycerol + L-Serine => CMP + H+ + Phosphatidylserine (dioctadecanoyl, n-C18:0) | cytosol | 2.7.8.8 | pssA [WP_013066660_1] or RCAP_RS15840 [WP_013068903_1] | -
PSD180: Phosphatidylserine decarboxylase (n-C18:0) | H+ + Phosphatidylserine (dioctadecanoyl, n-C18:0) => CO2 + Phosphatidylethanolamine (dioctadecanoyl, n-C18:0) | cytosol | 4.1.1.65 | RCAP_RS04585 [WP_080514577_1] | -
PAPA180: Phosphatidate phosphatase (n-C18:0) | H2O + 1,2-dioctadecanoyl-sn-glycerol 3-phosphate => 1,2-Diacyl-sn-glycerol (dioctadecanoyl, n-C18:0) + Phosphate | cytosol | - | - | -
DAGK180: Diacylglycerol kinase (n-C18:0) | 1,2-Diacyl-sn-glycerol (dioctadecanoyl, n-C18:0) + ATP => ADP + H+ + 1,2-dioctadecanoyl-sn-glycerol 3-phosphate | cytosol | - | RCAP_RS03265 [WP_013066393_1] | -
ACPPAT181: Acyl-(acyl carrier protein):phosphate acyltransferase (C18:1) | H+ + Cis-octadec-11-enoyl-[acyl-carrier protein] (n-C18:1) + Phosphate => Acyl carrier protein + Octadecanoyl-phosphate (n-C18:1) | cytosol | - | WP_023911474.1 or (RCAP_RS08315 [WP_013067402_1] and WP_023911474.1) | -
APG3PAT181: Acyl-phosphate:glycerol-3-phosphate acyltransferase (C18:1) | Glycerol 3-phosphate + Octadecanoyl-phosphate (n-C18:1) => 1-octadec-11-enoyl-sn-glycerol 3-phosphate + H+ + Phosphate | cytosol | - | plsY [WP_013066141_1] | -
AGPAT181: 1-octadec-7-enoyl-sn-glycerol 3-phosphate O-acyltransferase (n-C18:1) | 1-octadec-11-enoyl-sn-glycerol 3-phosphate + Cis-octadec-11-enoyl-[acyl-carrier protein] (n-C18:1) => Acyl carrier protein + 1,2-dioctadec-11-enoyl-sn-glycerol 3-phosphate | cytosol | 2.3.1.51 | RCAP_RS15645 [WP_013068863_1] | -
DASYN181: CDP-diacylglycerol synthetase (n-C18:1) | CTP + H+ + 1,2-dioctadec-11-enoyl-sn-glycerol 3-phosphate => CDP-1,2-dioctadec-11-enoylglycerol + Diphosphate | cytosol | 2.7.7.41 | RCAP_RS08075 [WP_013067352_1] or RCAP_RS08435 [WP_013067426_1] | -
PGSA181: Phosphatidylglycerol synthase (n-C18:1) | CDP-1,2-dioctadec-11-enoylglycerol + Glycerol 3-phosphate => CMP + H+ + Phosphatidylglycerophosphate (dioctadec-11-enoyl, n-C18:1) | cytosol | 2.7.8.5 | pgsA [WP_013066140_1] | -
PGPP181: Phosphatidylglycerol phosphate phosphatase (n-C18:1) | H2O + Phosphatidylglycerophosphate (dioctadec-11-enoyl, n-C18:1) => Phosphatidylglycerol (dioctadec-11-enoyl, n-C18:1) + Phosphate | cytosol | 3.1.3.27 | RCAP_RS08900 [WP_013067518_1] | -
PSSA181: Phosphatidylserine syntase (n-C18:1) | CDP-1,2-dioctadec-11-enoylglycerol + L-Serine => CMP + H+ + Phosphatidylserine (dioctadec-11-enoyl, n-C18:1) | cytosol | 2.7.8.8 | pssA [WP_013066660_1] or RCAP_RS15840 [WP_013068903_1] | -
PSD181: Phosphatidylserine decarboxylase (n-C18:1) | H+ + Phosphatidylserine (dioctadec-11-enoyl, n-C18:1) => CO2 + Phosphatidylethanolamine (dioctadec-11-enoyl, n-C18:1) | cytosol | 4.1.1.65 | RCAP_RS04585 [WP_080514577_1] | -
DAGK160: Diacylglycerol kinase (n-C16:0) | 1,2-Diacyl-sn-glycerol (dihexadecanoyl, n-C16:0) + ATP => ADP + H+ + 1,2-dihexadecanoyl-sn-glycerol 3-phosphate | cytosol | 2.7.1.107 | RCAP_RS03265 [WP_013066393_1] | -
DAGK161: Diacylglycerol kinase (n-C16:1) | 1,2-Diacyl-sn-glycerol (dihexadec-9-enoyl, n-C16:1) + ATP => ADP + H+ + 1,2-dihexadec-9-enoyl-sn-glycerol 3-phosphate | cytosol | - | RCAP_RS03265 [WP_013066393_1] | -
DAGK181: Diacylglycerol kinase (n-C18:1) | 1,2-Diacyl-sn-glycerol (dioctadec-11-enoyl, n-C18:1) + ATP => ADP + H+ + 1,2-dioctadec-11-enoyl-sn-glycerol 3-phosphate | cytosol | - | RCAP_RS03265 [WP_013066393_1] | -
GPDDA1: Glycerophosphodiester phosphodiesterase (Glycerophosphocholine) | Sn-Glycero-3-phosphocholine + H2O => Choline + Glycerol 3-phosphate + H+ | cytosol | 3.1.4.46 | RCAP_RS16895 [WP_023910740_1] | -
G3PAT160: Glycerol-3-phosphate acyltransferase (C16:0) | Glycerol 3-phosphate + Palmitoyl-ACP (n-C16:0ACP) => 1-hexadecanoyl-sn-glycerol 3-phosphate + Acyl carrier protein | cytosol | 2.3.1.15 | plsY [WP_013066141_1] | -
G3PAT161: Glycerol-3-phosphate acyltransferase (C16:1) | Glycerol 3-phosphate + Cis-hexadec-9-enoyl-[acyl-carrier protein] (n-C16:1) => 1-hexadec-9-enoyl-sn-glycerol 3-phosphate + Acyl carrier protein | cytosol | 2.3.1.15 | plsY [WP_013066141_1] | -
G3PAT180: Glycerol-3-phosphate acyltransferase (C18:0) | Glycerol 3-phosphate + Octadecanoyl-ACP (n-C18:0ACP) => 1-octadecanoyl-sn-glycerol 3-phosphate + Acyl carrier protein | cytosol | 2.3.1.15 | plsY [WP_013066141_1] | -
G3PAT181: Glycerol-3-phosphate acyltransferase (C18:1) | Glycerol 3-phosphate + Cis-octadec-11-enoyl-[acyl-carrier protein] (n-C18:1) => 1-octadec-11-enoyl-sn-glycerol 3-phosphate + Acyl carrier protein | cytosol | 2.3.1.15 | plsY [WP_013066141_1] | -
G3PD1: Glycerol-3-phosphate dehydrogenase (NAD) | Glycerol 3-phosphate + NAD+ <=> Dihydroxyacetone phosphate + H+ + NADH | cytosol | 1.1.1.94 | RCAP_RS17355 [WP_013069203_1] | -
G3PD2_1: Glycerol-3-phosphate dehydrogenase (NADP) | Dihydroxyacetone phosphate + H+ + NADPH => Glycerol 3-phosphate + NADP+ | cytosol | 1.1.1.94 | RCAP_RS17355 [WP_013069203_1] | -
GPDDA3: Glycerophosphodiester phosphodiesterase (Glycerophosphoserine) | Glycerophosphoserine + H2O => Glycerol 3-phosphate + H+ + L-Serine | cytosol | 3.1.4.46 | RCAP_RS16895 [WP_023910740_1] | -
GPDDA5: Glycerophosphodiester phosphodiesterase (Glycerophosphoinositol) | Sn-Glycero-3-phospho-1-inositol + H2O => Glycerol 3-phosphate + H+ + Myo-Inositol | cytosol | 3.1.4.44 | RCAP_RS16895 [WP_023910740_1] | -
LPLIPAL2A141: Lysophospholipase L2 (2-acylglycerophosphotidate, n-C14:1) | 2-tetradec-7-enoyl-sn-glycerol 3-phosphate + H2O => Glycerol 3-phosphate + 2 H+ + Tetradecenoate (n-C14:1) | cytosol | 3.1.1.5 | RCAP_RS13845 [WP_013068503_1] | -
LPLIPAL2E180: Lysophospholipase L2 (2-acylglycerophosphoethanolamine, n-C18:0) | 2-Acyl-sn-glycero-3-phosphoethanolamine (n-C18:0) + H2O => Sn-Glycero-3-phosphoethanolamine + H+ + Octadecanoate (n-C18:0) | cytosol | 3.1.1.5 | RCAP_RS13845 [WP_013068503_1] | -
GPDDA2: Glycerophosphodiester phosphodiesterase (Glycerophosphoethanolamine) | Sn-Glycero-3-phosphoethanolamine + H2O => Ethanolamine + Glycerol 3-phosphate + H+ | cytosol | 3.1.4.46 | RCAP_RS16895 [WP_023910740_1] | -
2AGPEAT180: 2-acyl-glycerophospho-ethanolamine acyltransferase (n-C18:0) | 2-Acyl-sn-glycero-3-phosphoethanolamine (n-C18:0) + ATP + Octadecanoate (n-C18:0) => AMP + Phosphatidylethanolamine (dioctadecanoyl, n-C18:0) + Diphosphate | cytosol | 2.3.1.40 | WP_031321190.1 | -
LPLIPAL2E181: Lysophospholipase L2 (2-acylglycerophosphoethanolamine, n-C18:1) | 2-Acyl-sn-glycero-3-phosphoethanolamine (n-C18:1) + H2O => Sn-Glycero-3-phosphoethanolamine + H+ + Octadecenoate (n-C18:1) | cytosol | - | RCAP_RS13845 [WP_013068503_1] | -
LPLIPAL2G181: Lysophospholipase L2 (2-acylglycerophosphoglycerol, n-C18:1) | 2-Acyl-sn-glycero-3-phosphoglycerol (n-C18:1) + H2O => Glycerophosphoglycerol + H+ + Octadecenoate (n-C18:1) | cytosol | - | RCAP_RS13845 [WP_013068503_1] | -
GPDDA4: Glycerophosphodiester phosphodiesterase (Glycerophosphoglycerol) | Glycerophosphoglycerol + H2O => Glycerol + Glycerol 3-phosphate + H+ | cytosol | 3.1.4.46 | RCAP_RS16895 [WP_023910740_1] | -
PAPA141pp: Phosphatidate phosphatase (periplasmic, n-C14:1) | H2O + 1,2-ditetradec-7-enoyl-sn-glycerol 3-phosphate => 1,2-Diacyl-sn-glycerol (ditetradec-7-enoyl, n-C14:1) + Phosphate | periplasm | - | - | -
PAPA181pp: Phosphatidate phosphatase (periplasmic, n-C18:1) | H2O + 1,2-dioctadec-11-enoyl-sn-glycerol 3-phosphate => 1,2-Diacyl-sn-glycerol (dioctadec-11-enoyl, n-C18:1) + Phosphate | periplasm | - | - | -
PGPP120pp: Phosphatidylglycerol phosphate phosphatase (periplasm, n-C14:0) | H2O + Phosphatidylglycerophosphate (didodecanoyl, n-C12:0) => Phosphatidylglycerol (didodecanoyl, n-C12:0) + Phosphate | periplasm | 3.1.3.27 | RCAP_RS08900 [WP_013067518_1] | -
PLIPA2G120pp: Phospholipase A2 (phosphatidylglycerol, n-C12:0) (periplasm) | H2O + Phosphatidylglycerol (didodecanoyl, n-C12:0) => 1-Acyl-sn-glycero-3-phosphoglycerol (n-C12:0) + Dodecanoate (n-C12:0) + H+ | periplasm | - | - | -
LPLIPAL1G120pp: Lysophospholipase L1 (2-acylglycerophosphoglycerol, n-C12:0) (periplasm) | 1-Acyl-sn-glycero-3-phosphoglycerol (n-C12:0) + H2O => Dodecanoate (n-C12:0) + Glycerophosphoglycerol + H+ | periplasm | - | RCAP_RS05870 [WP_080514583_1] | -
PGPP140pp: Phosphatidylglycerol phosphate phosphatase (periplasm, n-C14:0) | H2O + Phosphatidylglycerophosphate (ditetradecanoyl, n-C14:0) => Phosphatidylglycerol (ditetradecanoyl, n-C14:0) + Phosphate | periplasm | - | - | -
PLIPA1G140pp: Phospholipase A1 (phosphatidylglycerol, n-C14:0) (periplasm) | H2O + Phosphatidylglycerol (ditetradecanoyl, n-C14:0) => 2-Acyl-sn-glycero-3-phosphoglycerol (n-C14:0) + H+ + Tetradecanoate (n-C14:0) | periplasm | - | - | -
PLIPA2G140pp: Phospholipase A2 (phosphatidylglycerol, n-C14:0) (periplasm) | H2O + Phosphatidylglycerol (ditetradecanoyl, n-C14:0) => 1-Acyl-sn-glycero-3-phosphoglycerol (n-C14:0) + H+ + Tetradecanoate (n-C14:0) | periplasm | - | - | -
LPLIPAL1G140pp: Lysophospholipase L1 (2-acylglycerophosphoglycerol, n-C14:0) (periplasm) | 1-Acyl-sn-glycero-3-phosphoglycerol (n-C14:0) + H2O => Glycerophosphoglycerol + H+ + Tetradecanoate (n-C14:0) | periplasm | - | RCAP_RS05870 [WP_080514583_1] | -
PGPP141pp: Phosphatidylglycerol phosphate phosphatase (periplasm, n-C14:1) | H2O + Phosphatidylglycerophosphate (ditetradec-7-enoyl, n-C14:1) => Phosphatidylglycerol (ditetradec-7-enoyl, n-C14:1) + Phosphate | periplasm | - | - | -
PLIPA2G141pp: Phospholipase A2 (phosphatidylglycerol, n-C14:1) (periplasm) | H2O + Phosphatidylglycerol (ditetradec-7-enoyl, n-C14:1) => 1-Acyl-sn-glycero-3-phosphoglycerol (n-C14:1) + H+ + Tetradecenoate (n-C14:1) | periplasm | - | - | -
LPLIPAL1G141pp: Lysophospholipase L1 (2-acylglycerophosphoglycerol, n-C14:1) (periplasm) | 1-Acyl-sn-glycero-3-phosphoglycerol (n-C14:1) + H2O => Glycerophosphoglycerol + H+ + Tetradecenoate (n-C14:1) | periplasm | - | RCAP_RS05870 [WP_080514583_1] | -
PGPP160pp: Phosphatidylglycerol phosphate phosphatase (periplasm, n-C16:0) | H2O + Phosphatidylglycerophosphate (dihexadecanoyl, n-C16:0) => Phosphatidylglycerol (dihexadecanoyl, n-C16:0) + Phosphate | periplasm | 3.1.3.27 | RCAP_RS08900 [WP_013067518_1] | -
PLIPA2G160pp: Phospholipase A2 (phosphatidylglycerol, n-C16:0) (periplasm) | H2O + Phosphatidylglycerol (dihexadecanoyl, n-C16:0) => 1-Acyl-sn-glycero-3-phosphoglycerol (n-C16:0) + H+ + Hexadecanoate (n-C16:0) | periplasm | - | - | -
LPLIPAL1G160pp: Lysophospholipase L1 (2-acylglycerophosphoglycerol, n-C16:0) (periplasm) | 1-Acyl-sn-glycero-3-phosphoglycerol (n-C16:0) + H2O => Glycerophosphoglycerol + H+ + Hexadecanoate (n-C16:0) | periplasm | - | RCAP_RS05870 [WP_080514583_1] | -
PGPP161pp: Phosphatidylglycerol phosphate phosphatase (periplasm, n-C16:1) | H2O + Phosphatidylglycerophosphate (dihexadec-9-enoyl, n-C16:1) => Phosphatidylglycerol (dihexadec-9-enoyl, n-C16:1) + Phosphate | periplasm | 3.1.3.27 | RCAP_RS08900 [WP_013067518_1] | -
PLIPA2G161pp: Phospholipase A2 (phosphatidylglycerol, n-C16:1) (periplasm) | H2O + Phosphatidylglycerol (dihexadec-9-enoyl, n-C16:1) => 1-Acyl-sn-glycero-3-phosphoglycerol (n-C16:1) + H+ + Hexadecenoate (n-C16:1) | periplasm | - | - | -
LPLIPAL1G161pp: Lysophospholipase L1 (2-acylglycerophosphoglycerol, n-C16:1) (periplasm) | 1-Acyl-sn-glycero-3-phosphoglycerol (n-C16:1) + H2O => Glycerophosphoglycerol + H+ + Hexadecenoate (n-C16:1) | periplasm | - | RCAP_RS05870 [WP_080514583_1] | -
PGPP180pp: Phosphatidylglycerol phosphate phosphatase (periplasm, n-C18:0) | H2O + Phosphatidylglycerophosphate (dioctadecanoyl, n-C18:0) => Phosphatidylglycerol (dioctadecanoyl, n-C18:0) + Phosphate | periplasm | 3.1.3.27 | RCAP_RS08900 [WP_013067518_1] | -
PLIPA2G180pp: Phospholipase A2 (phosphatidylglycerol, n-C18:0) (periplasm) | H2O + Phosphatidylglycerol (dioctadecanoyl, n-C18:0) => 1-Acyl-sn-glycero-3-phosphoglycerol (n-C18:0) + H+ + Octadecanoate (n-C18:0) | periplasm | - | - | -
LPLIPAL1G180pp: Lysophospholipase L1 (2-acylglycerophosphoglycerol, n-C18:0) (periplasm) | 1-Acyl-sn-glycero-3-phosphoglycerol (n-C18:0) + H2O => Glycerophosphoglycerol + H+ + Octadecanoate (n-C18:0) | periplasm | - | RCAP_RS05870 [WP_080514583_1] | -
PGPP181pp: Phosphatidylglycerol phosphate phosphatase (periplasm, n-C18:1) | H2O + Phosphatidylglycerophosphate (dioctadec-11-enoyl, n-C18:1) => Phosphatidylglycerol (dioctadec-11-enoyl, n-C18:1) + Phosphate | periplasm | 3.1.3.27 | RCAP_RS08900 [WP_013067518_1] | -
PLIPA1G181pp: Phospholipase A1 (phosphatidylglycerol, n-C18:1) (periplasm) | H2O + Phosphatidylglycerol (dioctadec-11-enoyl, n-C18:1) => 2-Acyl-sn-glycero-3-phosphoglycerol (n-C18:1) + H+ + Octadecenoate (n-C18:1) | periplasm | - | - | -
PLIPA2G181pp: Phospholipase A2 (phosphatidylglycerol, n-C18:1) (periplasm) | H2O + Phosphatidylglycerol (dioctadec-11-enoyl, n-C18:1) => 1-Acyl-sn-glycero-3-phosphoglycerol (n-C18:1) + H+ + Octadecenoate (n-C18:1) | periplasm | - | - | -
LPLIPAL1G181pp: Lysophospholipase L1 (2-acylglycerophosphoglycerol, n-C18:1) (periplasm) | 1-Acyl-sn-glycero-3-phosphoglycerol (n-C18:1) + H2O => Glycerophosphoglycerol + H+ + Octadecenoate (n-C18:1) | periplasm | - | RCAP_RS05870 [WP_080514583_1] | -
PLIPA1A141pp: Phospholipase A1 (phosphatidate, n-C14:1) (periplasm) | H2O + 1,2-ditetradec-7-enoyl-sn-glycerol 3-phosphate => 2-tetradec-7-enoyl-sn-glycerol 3-phosphate + Tetradecenoate (n-C14:1) | periplasm | 3.1.1.32 | - | -
PLIPA1E181pp: Phospholipase A1 (phosphatidylethanolamine, n-C18:1) (periplasm) | H2O + Phosphatidylethanolamine (dioctadec-11-enoyl, n-C18:1) => 2-Acyl-sn-glycero-3-phosphoethanolamine (n-C18:1) + H+ + Octadecenoate (n-C18:1) | periplasm | - | - | -
PLIPA2A120pp: Phospholipase A2 (phosphatidate, n-C12:0) (periplasm) | H2O + 1,2-didodecanoyl-sn-glycerol 3-phosphate => 1-dodecanoyl-sn-glycerol 3-phosphate + Dodecanoate (n-C12:0) + H+ | periplasm | 3.1.1.4 | - | -
LPLIPAL1A120pp: Lysophospholipase L1 (2-acylglycerophosphotidate, n-C12:0) (periplasm) | 1-dodecanoyl-sn-glycerol 3-phosphate + H2O => Dodecanoate (n-C12:0) + Glycerol 3-phosphate + H+ | periplasm | 3.1.1.5 | RCAP_RS05870 [WP_080514583_1] | -
PLIPA2A140pp: Phospholipase A2 (phosphatidate, n-C14:0) (periplasm) | H2O + 1,2-ditetradecanoyl-sn-glycerol 3-phosphate => 1-tetradecanoyl-sn-glycerol 3-phosphate + H+ + Tetradecanoate (n-C14:0) | periplasm | 3.1.1.4 | - | -
LPLIPAL1A140pp: Lysophospholipase L1 (2-acylglycerophosphotidate, n-C14:0) (periplasm) | 1-tetradecanoyl-sn-glycerol 3-phosphate + H2O => Glycerol 3-phosphate + H+ + Tetradecanoate (n-C14:0) | periplasm | 3.1.1.5 | RCAP_RS05870 [WP_080514583_1] | -
PLIPA2A160pp: Phospholipase A2 (phosphatidate, n-C16:0) (periplasm) | H2O + 1,2-dihexadecanoyl-sn-glycerol 3-phosphate => 1-hexadecanoyl-sn-glycerol 3-phosphate + H+ + Hexadecanoate (n-C16:0) | periplasm | 3.1.1.4 | - | -
LPLIPAL1A160pp: Lysophospholipase L1 (2-acylglycerophosphotidate, n-C16:0) (periplasm) | 1-hexadecanoyl-sn-glycerol 3-phosphate + H2O => Glycerol 3-phosphate + H+ + Hexadecanoate (n-C16:0) | periplasm | 3.1.1.5 | RCAP_RS05870 [WP_080514583_1] | -
PLIPA2A161pp: Phospholipase A2 (phosphatidate, n-C16:1) (periplasm) | H2O + 1,2-dihexadec-9-enoyl-sn-glycerol 3-phosphate => 1-hexadec-9-enoyl-sn-glycerol 3-phosphate + H+ + Hexadecenoate (n-C16:1) | periplasm | - | - | -
LPLIPAL1A161pp: Lysophospholipase L1 (2-acylglycerophosphotidate, n-C16:1) (periplasm) | 1-hexadec-9-enoyl-sn-glycerol 3-phosphate + H2O => Glycerol 3-phosphate + H+ + Hexadecenoate (n-C16:1) | periplasm | - | RCAP_RS05870 [WP_080514583_1] | -
PLIPA2A180pp: Phospholipase A2 (phosphatidate, n-C18:0) (periplasm) | H2O + 1,2-dioctadecanoyl-sn-glycerol 3-phosphate => 1-octadecanoyl-sn-glycerol 3-phosphate + H+ + Octadecanoate (n-C18:0) | periplasm | 3.1.1.4 | - | -
LPLIPAL1A180pp: Lysophospholipase L1 (2-acylglycerophosphotidate, n-C18:0) (periplasm) | 1-octadecanoyl-sn-glycerol 3-phosphate + H2O => Glycerol 3-phosphate + H+ + Octadecanoate (n-C18:0) | periplasm | 3.1.1.5 | RCAP_RS05870 [WP_080514583_1] | -
PLIPA2A181pp: Phospholipase A2 (phosphatidate, n-C18:1) (periplasm) | H2O + 1,2-dioctadec-11-enoyl-sn-glycerol 3-phosphate => 1-octadec-11-enoyl-sn-glycerol 3-phosphate + H+ + Octadecenoate (n-C18:1) | periplasm | - | - | -
LPLIPAL1A181pp: Lysophospholipase L1 (2-acylglycerophosphotidate, n-C18:1) (periplasm) | 1-octadec-11-enoyl-sn-glycerol 3-phosphate + H2O => Glycerol 3-phosphate + H+ + Octadecenoate (n-C18:1) | periplasm | - | RCAP_RS05870 [WP_080514583_1] | -
PLIPA2E120pp: Phospholipase A2 (phosphatidylethanolamine, n-C12:0) (periplasm) | H2O + Phosphatidylethanolamine (didodecanoyl, n-C12:0) => 1-Acyl-sn-glycero-3-phosphoethanolamine (n-C12:0) + Dodecanoate (n-C12:0) + H+ | periplasm | - | - | -
LPLIPAL1E120pp: Lysophospholipase L1 (2-acylglycerophosphoethanolamine, n-C12:0) (periplasm) | 1-Acyl-sn-glycero-3-phosphoethanolamine (n-C12:0) + H2O => Dodecanoate (n-C12:0) + Sn-Glycero-3-phosphoethanolamine + H+ | periplasm | - | RCAP_RS05870 [WP_080514583_1] | -
PLIPA2E140pp: Phospholipase A2 (phosphatidylethanolamine, n-C14:0) (periplasm) | H2O + Phosphatidylethanolamine (ditetradecanoyl, n-C14:0) => 1-Acyl-sn-glycero-3-phosphoethanolamine (n-C14:0) + H+ + Tetradecanoate (n-C14:0) | periplasm | - | - | -
LPLIPAL1E140pp: Lysophospholipase L1 (2-acylglycerophosphoethanolamine, n-C14:0) (periplasm) | 1-Acyl-sn-glycero-3-phosphoethanolamine (n-C14:0) + H2O => Sn-Glycero-3-phosphoethanolamine + H+ + Tetradecanoate (n-C14:0) | periplasm | - | RCAP_RS05870 [WP_080514583_1] | -
PLIPA2E141pp: Phospholipase A2 (phosphatidylethanolamine, n-C14:1) (periplasm) | H2O + Phosphatidylethanolamine (ditetradec-7-enoyl, n-C14:1) => 1-Acyl-sn-glycero-3-phosphoethanolamine (n-C14:1) + H+ + Tetradecenoate (n-C14:1) | periplasm | - | - | -
LPLIPAL1E141pp: Lysophospholipase L1 (2-acylglycerophosphoethanolamine, n-C14:1) (periplasm) | 1-Acyl-sn-glycero-3-phosphoethanolamine (n-C14:1) + H2O => Sn-Glycero-3-phosphoethanolamine + H+ + Tetradecenoate (n-C14:1) | periplasm | - | RCAP_RS05870 [WP_080514583_1] | -
PLIPA2E160pp: Phospholipase A2 (phosphatidylethanolamine, n-C16:0) (periplasm) | H2O + Phosphatidylethanolamine (dihexadecanoyl, n-C16:0) => 1-Acyl-sn-glycero-3-phosphoethanolamine (n-C16:0) + H+ + Hexadecanoate (n-C16:0) | periplasm | - | - | -
LPLIPAL1E160pp: Lysophospholipase L1 (2-acylglycerophosphoethanolamine, n-C16:0) (periplasm) | 1-Acyl-sn-glycero-3-phosphoethanolamine (n-C16:0) + H2O => Sn-Glycero-3-phosphoethanolamine + H+ + Hexadecanoate (n-C16:0) | periplasm | - | RCAP_RS05870 [WP_080514583_1] | -
PLIPA2E161pp: Phospholipase A2 (phosphatidylethanolamine, n-C16:1) (periplasm) | H2O + Phosphatidylethanolamine (dihexadec-9enoyl, n-C16:1) => 1-Acyl-sn-glycero-3-phosphoethanolamine (n-C16:1) + H+ + Hexadecenoate (n-C16:1) | periplasm | - | - | -
LPLIPAL1E161pp: Lysophospholipase L1 (2-acylglycerophosphoethanolamine, n-C16:1) (periplasm) | 1-Acyl-sn-glycero-3-phosphoethanolamine (n-C16:1) + H2O => Sn-Glycero-3-phosphoethanolamine + H+ + Hexadecenoate (n-C16:1) | periplasm | - | RCAP_RS05870 [WP_080514583_1] | -
PLIPA2E180pp: Phospholipase A2 (phosphatidylethanolamine, n-C18:0) (periplasm) | H2O + Phosphatidylethanolamine (dioctadecanoyl, n-C18:0) => 1-Acyl-sn-glycero-3-phosphoethanolamine (n-C18:0) + H+ + Octadecanoate (n-C18:0) | periplasm | - | - | -
LPLIPAL1E180pp: Lysophospholipase L1 (2-acylglycerophosphoethanolamine, n-C18:0) (periplasm) | 1-Acyl-sn-glycero-3-phosphoethanolamine (n-C18:0) + H2O => Sn-Glycero-3-phosphoethanolamine + H+ + Octadecanoate (n-C18:0) | periplasm | - | RCAP_RS05870 [WP_080514583_1] | -

Genes: WP_031321190.1, WP_023911474.1, RCAP_RS08315, RCAP_RS15645, plsY, RCAP_RS03265, RCAP_RS08075, RCAP_RS08435, RCAP_RS17355, RCAP_RS16895, RCAP_RS05870, RCAP_RS13845, RCAP_RS08900, pgsA, RCAP_RS04585, pssA, RCAP_RS15840